Protein lipoylation via endogenous pathway in Rhizobium vallis

Class: Protein modification. Proteins placed by automatic annotation (unreviewed entries).

Sub-pathway: protein N(6)-(lipoyl)lysine from octanoyl-[acyl-carrier-protein]
Step 1 of 2: lipoyl(octanoyl) transferase (EC 2.3.1.181). Genes: lipB (EFQ99_12140, A0A3S0SRA0)
  octanoyl-[ACP] + L-lysyl-[protein] = N(6)-octanoyl-L-lysyl-[protein] + holo-[ACP] + H(+) [RHEA:17665]
Step 2 of 2: lipoyl synthase (EC 2.8.1.8). Genes: lipA (EFQ99_11000, A0A3S0Y676)
  [[Fe-S] cluster scaffold protein carrying a second [4Fe-4S](2+) cluster] + N(6)-octanoyl-L-lysyl-[protein] + 2 oxidized [2Fe-2S]-[ferredoxin] + 2 S-adenosyl-L-methionine + 4 H(+) = [[Fe-S] cluster scaffold protein] + N(6)-[(R)-dihydrolipoyl]-L-lysyl-[protein] + 4 Fe(3+) + 2 hydrogen sulfide + 2 5'-deoxyadenosine + 2 L-methionine + 2 reduced [2Fe-2S]-[ferredoxin] [RHEA:16585]
